# Redox homeostasis > ascorbate-based redox regulation > ascorbate peroxidase (APX)

Organism: Capsicum annuum
Source: MapMan bin assignment (PLAZA 5.0)

Genes assigned to this bin (11):
CAN.G1274.26 CAN.G1274.27 CAN.G2.25 CAN.G200.10 CAN.G200.9 CAN.G350.38 CAN.G426.27 CAN.G578.11 CAN.G588.68 CAN.G857.10 CAN.G9.29

Identifier: 10.5.1
Parent bin: Redox homeostasis > ascorbate-based redox regulation
